A KEGG organism pathway
Organism: Prescottella soli (Prokaryotes > Bacteria > Actinomycetota > Prescottella)
Projected from a reference pathway through KEGG orthologs, so not all of it need apply to this organism.
Only part of this genome's gene assignments is listed here.

## Reaction sequence 1 (genes listed for only part of it)
1) alpha-D-Glucose => alpha-D-Glucose 6-phosphate. ATP + alpha-D-Glucose <=> ADP + alpha-D-Glucose 6-phosphate (R01786, EC 2.7.1.2). Catalysed by glucokinase: ABI214_24565. Alternatively: Polyphosphate + alpha-D-Glucose <=> Polyphosphate + alpha-D-Glucose 6-phosphate (R02189, EC 2.7.1.63). Catalysed by polyphosphate glucokinase: ppgK (ABI214_03740).
2) alpha-D-Glucose 6-phosphate <=> D-Fructose 6-phosphate (R13199, EC 5.3.1.9). Catalysed by glucose-6-phosphate isomerase: pgi (ABI214_07610), pgi (ABI214_10255).
3) D-Fructose 6-phosphate => D-Fructose 1,6-bisphosphate. Reaction R00756 or R05805.
4) D-Fructose 1,6-bisphosphate <=> Glycerone phosphate + D-Glyceraldehyde 3-phosphate (R01068, EC 4.1.2.13). Catalysed by fructose-bisphosphate aldolase, class II: fbaA (ABI214_18180).
5) Glycerone phosphate <=> D-Glyceraldehyde 3-phosphate. D-Glyceraldehyde 3-phosphate <=> Glycerone phosphate (R01015, EC 5.3.1.1). Catalysed by triosephosphate isomerase (TIM): tpiA (ABI214_02815).
6) D-Glyceraldehyde 3-phosphate <=> 3-Phospho-D-glyceroyl phosphate. Reaction R01061 or R01063.
7) 3-Phospho-D-glyceroyl phosphate <=> 3-Phospho-D-glycerate. Reaction R01512.
8) 3-Phospho-D-glycerate <=> 2-Phospho-D-glycerate. 2-Phospho-D-glycerate <=> 3-Phospho-D-glycerate (R01518, EC 5.4.2.11). Catalysed by 2,3-bisphosphoglycerate-dependent phosphoglycerate mutase: ABI214_19060.
9) 2-Phospho-D-glycerate <=> Phosphoenolpyruvate. 2-Phospho-D-glycerate <=> Phosphoenolpyruvate + H2O (R00658, EC 4.2.1.11). Catalysed by enolase 1/2/3: eno (ABI214_06870).
10) Phosphoenolpyruvate => Pyruvate. ATP + Pyruvate <=> ADP + Phosphoenolpyruvate (R00200, EC 2.7.1.40). Catalysed by pyruvate kinase: pyk (ABI214_00935).

## Reaction sequence 2
1) Pyruvate + Thiamin diphosphate => 2-(alpha-Hydroxyethyl)thiamine diphosphate. Pyruvate + Thiamin diphosphate <=> 2-(alpha-Hydroxyethyl)thiamine diphosphate + CO2 (R00014, EC 1.2.4.1). Catalysed by pyruvate dehydrogenase E1 component: aceE (ABI214_24095).
2) 2-(alpha-Hydroxyethyl)thiamine diphosphate + Enzyme N6-(lipoyl)lysine <=> [Dihydrolipoyllysine-residue acetyltransferase] S-acetyldihydrolipoyllysine + Thiamin diphosphate (R03270, EC 1.2.4.1). Catalysed by pyruvate dehydrogenase E1 component: aceE.
3) [Dihydrolipoyllysine-residue acetyltransferase] S-acetyldihydrolipoyllysine <=> Acetyl-CoA + Enzyme N6-(dihydrolipoyl)lysine. Acetyl-CoA + Enzyme N6-(dihydrolipoyl)lysine <=> CoA + [Dihydrolipoyllysine-residue acetyltransferase] S-acetyldihydrolipoyllysine (R02569, EC 2.3.1.12). Catalysed by pyruvate dehydrogenase E2 component (dihydrolipoyllysine-residue acetyltransferase): sucB (ABI214_24390).
  Alternative to steps 1-3: Pyruvate => Acetyl-CoA. Pyruvate + CoA + NAD+ <=> Acetyl-CoA + CO2 + NADH + H+ (R00209, EC 1.2.1.104). Catalysed by pyruvate dehydrogenase E1 component: aceE; dihydrolipoyl dehydrogenase: lpdA (ABI214_18720); pyruvate dehydrogenase E2 component (dihydrolipoyllysine-residue acetyltransferase): sucB.
4) Enzyme N6-(dihydrolipoyl)lysine <=> Enzyme N6-(lipoyl)lysine. Enzyme N6-(dihydrolipoyl)lysine + NAD+ <=> Enzyme N6-(lipoyl)lysine + NADH + H+ (R07618, EC 1.8.1.4). Catalysed by dihydrolipoyl dehydrogenase: lpdA.

## Further reactions
  D-Fructose 1,6-bisphosphate => D-Fructose 6-phosphate. D-Fructose 1,6-bisphosphate + H2O <=> D-Fructose 6-phosphate + Orthophosphate (R00762, EC 3.1.3.11). Catalysed by fructose-1,6-bisphosphatase II: glpX (ABI214_06620).
  beta-D-Glucose => beta-D-Glucose 6-phosphate. ATP + beta-D-Glucose <=> ADP + beta-D-Glucose 6-phosphate (R01600, EC 2.7.1.2). Catalysed by glucokinase: ABI214_24565.
  beta-D-Glucose => beta-D-Glucose 6-phosphate. Polyphosphate + beta-D-Glucose <=> Polyphosphate + beta-D-Glucose 6-phosphate (R02187, EC 2.7.1.63). Catalysed by polyphosphate glucokinase: ppgK.
  alpha-D-Glucose 6-phosphate <=> beta-D-Glucose 6-phosphate (R02739, EC 5.3.1.9). Catalysed by glucose-6-phosphate isomerase: pgi.
  alpha-D-Glucose 6-phosphate <=> beta-D-Fructose 6-phosphate (R02740, EC 5.3.1.9). Catalysed by glucose-6-phosphate isomerase: pgi.
  Acetate => Acetyl-CoA. ATP + Acetate + CoA <=> AMP + Diphosphate + Acetyl-CoA (R00235, EC 6.2.1.1). Catalysed by acetyl-CoA synthetase: acs (ABI214_11300).
  Acetaldehyde <=> Acetate. Acetaldehyde + NAD+ + H2O <=> Acetate + NADH + H+ (R00710, EC 1.2.1.3). Catalysed by aldehyde dehydrogenase (NAD+): ABI214_17345.
  Acetaldehyde <=> Acetate. Acetaldehyde + NADP+ + H2O <=> Acetate + NADPH + H+ (R00711, EC 1.2.1.-). Catalysed by aldehyde dehydrogenase: ABI214_19890.
  Ethanol <=> Acetaldehyde. Ethanol + NAD+ <=> Acetaldehyde + NADH + H+ (R00754, EC 1.1.1.1). Catalysed by S-(hydroxymethyl)glutathione dehydrogenase / alcohol dehydrogenase: ABI214_08190; alcohol dehydrogenase, propanol-preferring: ABI214_25060.
  D-Glucose 1-phosphate <=> alpha-D-Glucose 6-phosphate (R00959, EC 5.4.2.2). Catalysed by phosphoglucomutase: pgm (ABI214_22210).

The pathway described above: Glycolysis / Gluconeogenesis - Prescottella soli
KEGG pathway psow00010
Class: Metabolism > Carbohydrate metabolism

Glycolysis is the process of converting glucose into pyruvate and generating small amounts of ATP (energy) and NADH (reducing power). It is a central pathway that produces important precursor metabolites: six-carbon compounds of glucose-6P and fructose-6P and three-carbon compounds of glycerone-P, glyceraldehyde-3P, glycerate-3P, phosphoenolpyruvate, and pyruvate. Acetyl-CoA, another important precursor metabolite, is produced by oxidative decarboxylation of pyruvate. When the enzyme genes of this pathway are examined in completely sequenced genomes, the reaction steps of three-carbon compounds from glycerone-P to pyruvate form a conserved core module, which is found in almost all organisms and which sometimes contains operon structures in bacterial genomes. Gluconeogenesis is a synthesis pathway of glucose from noncarbohydrate precursors. It is essentially a reversal of glycolysis with minor variations of alternative paths.

## Modules complete in this genome
  Glycolysis, core module involving three-carbon compounds (M00002)
  Gluconeogenesis, oxaloacetate => fructose-6P (M00003)
  Glycolysis (Embden-Meyerhof pathway), glucose => pyruvate (M00001)
  Pyruvate oxidation, pyruvate => acetyl-CoA (M00307)
